ergosterol biosynthesis I

Organism: Saccharomyces cerevisiae S288C
Source: YeastCyc 27.5
This pathway was predicted computationally in this organism.

Reaction steps:
1. S-adenosyl-L-methionine + zymosterol => H+ + S-adenosyl-L-homocysteine + fecosterol (EC 2.1.1.41; RXN3O-178)
   enzyme: SAM:C-24 sterol methyltransferase, encoded by ERG6 (YML008C); Km zymosterol 62 µM; evidence: experimental, PMID 5354959, 9606964
2. fecosterol <=> episterol (EC 5.3.3.5; RXN3O-203)
   enzyme: C-8 sterol isomerase, encoded by ERG2 (YMR202W); evidence: experimental, PMID 1779709
3. episterol + oxygen + 2 ferrocytochrome b5 + 2 H+ => ergosta-5,7,24(28)-trien-3β-ol + 2 H2O + 2 ferricytochrome b5 (EC 1.14.19.20; RXN3O-218)
   enzyme: C-5 sterol desaturase, encoded by ERG3 (YLR056W); evidence: experimental, PMID 1864507
4. ergosta-5,7,24(28)-trien-3β-ol + oxygen + a reduced [NADPH-hemoprotein reductase] => ergosta-5,7,22,24(28)-tetraen-3-β-ol + 2 H2O + an oxidized [NADPH-hemoprotein reductase] (EC 1.14.19.41; RXN3O-227)
   enzyme: C-22 sterol desaturase, encoded by ERG5 (YMR015C); inhibited by carbon monoxide; evidence: experimental, PMID 8635732, 8543054
5. ergosta-5,7,22,24(28)-tetraen-3-β-ol + NADPH + H+ => ergosterol + NADP+ (EC 1.3.1.71; 1.3.1.71-RXN)
   enzyme: C-24 sterol reductase, encoded by ERG4 (YGL012W); evidence: experimental, PMID 12882006, 10722850

Genes (5): ERG6, ERG2, ERG3, ERG5, ERG4

Identifier: PWY-6075
Synonyms: ergosterol biosynthesis I (fungi)
Pathway class: Ergosterol Biosynthesis
Part of: superpathway of ergosterol biosynthesis I
Linked pathways: zymosterol -> zymosterol biosynthesis
Evidence: computational
